Pathway: Toluene degradation - Geitlerinema sp. PCC 7407
KEGG pathway gei00623
Organism: Geitlerinema sp. PCC 7407 (Prokaryotes > Bacteria > Cyanobacteriota > Geitlerinema)
Derived from the reference map by orthology, which does not show that the pathway is active here.
Only part of this genome's gene assignments is listed here.
Class: Metabolism > Xenobiotics biodegradation and metabolism

Reactions
- 3-Chloro-2-methyldienelactone => 3-Chloro-2-methylmaleylacetate. 3-Chloro-2-methyldienelactone + H2O <=> 3-Chloro-2-methylmaleylacetate (R09220, EC 3.1.1.45). Catalysed by carboxymethylenebutenolidase: GEI7407_0035.
- 2-Chloro-5-methyl-cis-dienelactone => 2-Chloro-5-methylmaleylacetate. 2-Chloro-5-methyl-cis-dienelactone + H2O <=> 2-Chloro-5-methylmaleylacetate (R09222, EC 3.1.1.45). Catalysed by carboxymethylenebutenolidase: GEI7407_0035.
